Organism: Nocardioides dokdonensis FR1436. Proteins placed by automatic annotation (unreviewed entries).

Sub-pathway: GMP from XMP (L-Gln route)
Step 1 of 1: GMP synthase (glutamine-hydrolyzing) (EC 6.3.5.2). Genes: guaA_1 (I601_0322, A0A1A9GH12)
  XMP + L-glutamine + ATP + H2O = GMP + L-glutamate + AMP + diphosphate + 2 H(+) [RHEA:11680]

Pathway: GMP biosynthesis (purine metabolism) in Nocardioides dokdonensis FR1436.
